Thymidylate biosynthesis in Clostridium cellulosi

Genome GCA_000953215.1 (Clostridia); 3 of 7 orthologous groups present.

- NrdD, Anaerobic ribonucleoside-triphosphate reductase (COG1328; EC 1.1.98.6): CCDG5_0937 (CDZ24056.1, 783 aa)
  a ribonucleoside 5'-triphosphate + formate + H(+) = a 2'-deoxyribonucleoside 5'-triphosphate + CO2 + H2O
- Dut, dUTP pyrophosphatase (dUTPase) (COG0756; EC 3.6.1.23): CCDG5_0011 (CDZ23162.1, 149 aa)
  dUTP + H2O = dUMP + diphosphate + H(+)
- ThyX, Thymidylate synthase, FAD-dependent (COG1351; EC 2.1.1.148): CCDG5_1027 (CDZ24144.1, 262 aa)
  dUMP + (6R)-5,10-methylene-5,6,7,8-tetrahydrofolate + NADPH + H(+) = dTMP + (6S)-5,6,7,8-tetrahydrofolate + NADP(+)
Not found in this genome: Dcd (COG0717), Dut2 (COG4508), ThyA (COG0207), Tmk (COG0125)
